Urea cycle in Bacillus nakamurai

Class: Nitrogen metabolism. Proteins placed by automatic annotation (unreviewed entries).

Sub-pathway: L-ornithine and urea from L-arginine
Step 1 of 1: arginase (EC 3.5.3.1). Genes: AXI58_05755 (A0A150F354)
  L-arginine + H2O = urea + L-ornithine [RHEA:20569]
